Vitamin digestion and absorption - Brugia malayi (filaria)
KEGG pathway bmy04977
Organism: Brugia malayi (filaria) (Eukaryotes > Animals > other Ecdysozoa > Nematodes)
Projected from a reference pathway through KEGG orthologs, so not all of it need apply to this organism.
Only part of this genome's gene assignments is listed here.
Class: Organismal Systems > Digestive system

Interactions and regulation (reference wiring, genes placed by orthology)
Key: -> activation, -| inhibition, => induced expression, =| repressed expression, --- binding, -+- dissociation, ..> indirect effect, -/- lost interaction, ... state change.
Cyanocobalamin/Methylcobalamin/Cobamide coenzyme --- Bm7350

Genes
Bm4528 (BM_BM4528): ATP-binding cassette, subfamily C (CFTR/MRP), member 1 [K05665; EC 7.6.2.3]
Bma-pmp-3 (BM_BM2945): ATP-binding cassette, subfamily D (ALD), member 4 [K05678; EC 7.6.2.8]
Bm8957 (BM_BM8957): solute carrier family 19 (thiamine transporter), member 2/3 [K14610]
Bm7350 (BM_BM7350): cubilin [K14616]
